# RNA processing > pre-mRNA splicing > spliceosome-associated non-snRNP MOS4-associated complex (MAC) > associated components > component Prp17

Organism: Citrus clementina
Source: MapMan bin assignment (PLAZA 5.0)

Genes assigned to this bin (2):
- LOC18043790 (pre-mRNA-processing factor 17)
- LOC18049368 (pre-mRNA-processing factor 17)

Identifier: 16.2.5.2.11
Parent bin: RNA processing > pre-mRNA splicing > spliceosome-associated non-snRNP MOS4-associated complex (MAC) > associated components
